Pyridoxine 5'-phosphate biosynthesis in Porphyromonas catoniae ATCC 51270

Class: Cofactor biosynthesis. Proteins placed by automatic annotation (unreviewed entries).

Sub-pathway: pyridoxine 5'-phosphate from D-erythrose 4-phosphate
Step 2 of 5: 4-phosphoerythronate dehydrogenase (EC 1.1.1.290). Genes: pdxB_2 (HMPREF0636_1560, Z4WTG8)
  4-phospho-D-erythronate + NAD(+) = (R)-3-hydroxy-2-oxo-4-phosphooxybutanoate + NADH + H(+) [RHEA:18829]
Step 3 of 5: phosphoserine transaminase (EC 2.6.1.52). Genes: serC (HMPREF0636_1005, Z4WVD8)
  4-(phosphooxy)-L-threonine + 2-oxoglutarate = (R)-3-hydroxy-2-oxo-4-phosphooxybutanoate + L-glutamate [RHEA:16573]
  O-phospho-L-serine + 2-oxoglutarate = 3-phosphooxypyruvate + L-glutamate [RHEA:14329]
Step 5 of 5: pyridoxine 5'-phosphate synthase (EC 2.6.99.2). Genes: pdxJ (HMPREF0636_1171, Z4WWG5)
  3-amino-2-oxopropyl phosphate + 1-deoxy-D-xylulose 5-phosphate = pyridoxine 5'-phosphate + phosphate + 2 H2O + H(+) [RHEA:15265]
